One subsystem of EMBL GEMs Verrucosispora maris AB 18 032, a genome-scale metabolic model of Verrucosispora maris AB 18 032: 7 reactions and 9 genes.
The model file names no subsystems; reactions are grouped by the subsystem or pathway that their identifiers have in BiGG, VMH, KEGG or MetaCyc, so a group may be only a fragment of its pathway.

1. Isocitrate lyase, EC 4.1.3.1
   Isocitrate => Glyoxylate + Succinate  (cytosol)
   Genes: WP_043720694.1

2. Malic enzyme (NAD), EC 1.1.1.39
   L-Malate + Nicotinamide adenine dinucleotide => CO2 + Nicotinamide adenine dinucleotide - reduced + Pyruvate  (cytosol)
   Genes: WP_043721824.1

3. Malic enzyme (NADP), EC 1.1.1.40
   L-Malate + Nicotinamide adenine dinucleotide phosphate => CO2 + Nicotinamide adenine dinucleotide phosphate - reduced + Pyruvate  (cytosol)
   Genes: WP_013732258.1 or WP_043721824.1

4. Inorganic diphosphatase, EC 3.6.1.1
   H2O + Diphosphate => H+ + 2 Phosphate  (cytosol)
   Genes: WP_013731621.1 or WP_013731631.1 or WP_013735291.1 or WP_013736295.1

5. Inorganic triphosphatase, EC 3.6.1.25
   H2O + Inorganic triphosphate => H+ + Phosphate + Diphosphate  (cytosol)
   Genes: WP_013731631.1 or WP_013735291.1

6. Phosphoenolpyruvate carboxylase, EC 4.1.1.31
   CO2 + H2O + Phosphoenolpyruvate => H+ + Oxaloacetate + Phosphate  (cytosol)
   Genes: WP_043722974.1

7. Phosphoenolpyruvate carboxykinase, EC 4.1.1.49
   ATP + Oxaloacetate => ADP + CO2 + Phosphoenolpyruvate  (cytosol)
   Genes: WP_013731582.1

Genes: WP_043720694.1, WP_043721824.1, WP_013732258.1, WP_013731621.1, WP_013731631.1, WP_013735291.1, WP_013736295.1, WP_043722974.1, WP_013731582.1

Subsystem: Anaplerotic Reactions